MapMan bin: Protein homeostasis > ubiquitin-proteasome system > ubiquitin-fold protein conjugation > SUMO conjugation (sumoylation)
Species: Cucumis sativus
Database: MapMan bin assignment (MapMan store resource 536)
Identifier: 19.2.2.2
Parent bin: Protein homeostasis > ubiquitin-proteasome system > ubiquitin-fold protein conjugation
Child terms with annotated genes: Protein homeostasis > ubiquitin-proteasome system > ubiquitin-fold protein conjugation > SUMO conjugation (sumoylation) > ubiquitin-fold protein (SUMO) (5); Protein homeostasis > ubiquitin-proteasome system > ubiquitin-fold protein conjugation > SUMO conjugation (sumoylation) > SUMO activating E1 heterodimer (2); Protein homeostasis > ubiquitin-proteasome system > ubiquitin-fold protein conjugation > SUMO conjugation (sumoylation) > SUMO conjugation E2 enzyme (SCE1) (1); Protein homeostasis > ubiquitin-proteasome system > ubiquitin-fold protein conjugation > SUMO conjugation (sumoylation) > SUMO E3 ligase activities (2); Protein homeostasis > ubiquitin-proteasome system > ubiquitin-fold protein conjugation > SUMO conjugation (sumoylation) > SUMO chain-forming-ligase E4 enzyme (PIAL) (1)

Protein homeostasis > ubiquitin-proteasome system > ubiquitin-fold protein conjugation > SUMO conjugation (sumoylation) > ubiquitin-fold protein (SUMO) (5):
csav3_3g004860 csav3_5g034690 csav3_5g006740 csav3_6g015370 csav3_6g037710

Protein homeostasis > ubiquitin-proteasome system > ubiquitin-fold protein conjugation > SUMO conjugation (sumoylation) > SUMO activating E1 heterodimer (2):
csav3_2g015050, csav3_1g009770

Protein homeostasis > ubiquitin-proteasome system > ubiquitin-fold protein conjugation > SUMO conjugation (sumoylation) > SUMO conjugation E2 enzyme (SCE1) (1):
- csav3_2g035660

Protein homeostasis > ubiquitin-proteasome system > ubiquitin-fold protein conjugation > SUMO conjugation (sumoylation) > SUMO E3 ligase activities (2):
- csav3_1g013000
- csav3_4g033370

Protein homeostasis > ubiquitin-proteasome system > ubiquitin-fold protein conjugation > SUMO conjugation (sumoylation) > SUMO chain-forming-ligase E4 enzyme (PIAL) (1):
csav3_5g002370
